Organism: Vibrio comitans NBRC 102076. Proteins placed by automatic annotation (unreviewed entries).

Sub-pathway: L-seryl-tRNA(Sec) from L-serine and tRNA(Sec)
Step 1 of 1: serine--tRNA ligase (EC 6.1.1.11). Genes: serS (VCO01S_30430, A0A4Y3ISZ1)
  tRNA(Ser) + L-serine + ATP = L-seryl-tRNA(Ser) + AMP + diphosphate + H(+) [RHEA:12292]
  tRNA(Sec) + L-serine + ATP = L-seryl-tRNA(Sec) + AMP + diphosphate + H(+) [RHEA:42580]

Pathway: selenocysteinyl-tRNA(Sec) biosynthesis (aminoacyl-trna biosynthesis) in Vibrio comitans NBRC 102076.
